Vitamins and Cofactor Biosynthesis in Pseudoxanthomonas indica P15
Subsystem of EMBL GEMs Pseudoxanthomonas indica P15, a genome-scale metabolic model of Pseudoxanthomonas indica P15. It holds 6 reactions and 4 genes.
The model file names no subsystems; reactions are grouped by the subsystem or pathway that their identifiers have in BiGG, VMH, KEGG or MetaCyc, so a group may be only a fragment of its pathway.

- Coenzyme A + H2O -> 2 H+ + Pantetheine 4'-phosphate + Adenosine 3',5'-bisphosphate in the cytosol. Acyl Carrier Protein Synthase (EC 3.6.1.-), encoded by WP_079722937.1.
- 4-Amino-5-hydroxymethyl-2-methylpyrimidine + CTP -> 4-Amino-2-methyl-5-phosphomethylpyrimidine + CDP + H+ in the cytosol. Hydroxymethylpyrimidine kinase (CTP), encoded by WP_079722828.1.
- 4-Amino-5-hydroxymethyl-2-methylpyrimidine + UTP -> 4-Amino-2-methyl-5-phosphomethylpyrimidine + H+ + UDP in the cytosol. Hydroxymethylpyrimidine kinase (UTP), encoded by WP_079722828.1.
- 4-Amino-5-hydroxymethyl-2-methylpyrimidine + GTP -> 4-Amino-2-methyl-5-phosphomethylpyrimidine + GDP + H+ in the cytosol. Hydroxymethylpyrimidine kinase (GTP), encoded by WP_079722828.1.
- 2-C-methyl-D-erythritol 2,4-cyclodiphosphate + H+ + Ferredoxin (reduced form 4:2) -> 1-hydroxy-2-methyl-2-(E)-butenyl 4-diphosphate + H2O + Ferredoxin (oxidized form 4:2) in the cytosol. 2C-methyl-D-erythritol 2,4 cyclodiphosphate dehydratase, encoded by WP_079725500.1.
- D-4'-Phosphopantothenate + CTP + L-Cysteine -> N-((R)-4-Phosphopantothenoyl)-L-cysteine + CDP + H+ + Phosphate in the cytosol. Phosphopantothenate-cysteine ligase (EC 6.3.2.5), encoded by WP_079723937.1.